Gluconeogenesis in Pseudohongiella spirulinae

Class: Carbohydrate biosynthesis. Proteins placed by automatic annotation (unreviewed entries).

Member: pyruvate, water dikinase (EC 2.7.9.2). Genes: PS2015_1276 (A0A0S2KCU7)
  pyruvate + ATP + H2O = phosphoenolpyruvate + AMP + phosphate + 2 H(+) [RHEA:11364]
Member: glucose-6-phosphate isomerase (EC 5.3.1.9). Genes: pgi (PS2015_522, A0A0S2KA96)
  alpha-D-glucose 6-phosphate = beta-D-fructose 6-phosphate [RHEA:11816]
Member: triose-phosphate isomerase (EC 5.3.1.1). Genes: tpiA (PS2015_2661, A0A0S2KG57)
  D-glyceraldehyde 3-phosphate = dihydroxyacetone phosphate [RHEA:18585]
Member: phosphoenolpyruvate carboxykinase (ATP) (EC 4.1.1.49). Genes: pckA (PS2015_441, A0A0S2K9X9)
  oxaloacetate + ATP = phosphoenolpyruvate + ADP + CO2 [RHEA:18617]
